Tricarboxylic acid cycle in Nitrosomonas nitrosa

Class: Carbohydrate metabolism. Proteins placed by automatic annotation (unreviewed entries).

Sub-pathway: isocitrate from oxaloacetate
Step 1 of 2: citrate synthase (unknown stereospecificity) (EC 2.3.3.16); citrate (Si)-synthase (EC 2.3.3.1). Genes: SAMN05421880_11640 (A0A1I4QTZ9)
  oxaloacetate + acetyl-CoA + H2O = citrate + CoA + H(+) [RHEA:16845]
Step 2 of 2: aconitate hydratase (EC 4.2.1.3). Genes: SAMN05421880_1025 (A0A1I4LB17)
  citrate = D-threo-isocitrate [RHEA:10336]

Sub-pathway: succinate from succinyl-CoA (ligase route)
Step 1 of 1: succinate--CoA ligase (ADP-forming) (EC 6.2.1.5); succinate--CoA ligase (GDP-forming) (EC 6.2.1.4). Genes: sucC (SAMN05421880_11340, A0A1I4PZ40), sucD (SAMN05421880_11339, A0A1I4Q041), sucD (SAMN05421880_12728, A0A1I4SYI8), sucC (SAMN05421880_12729, A0A1I4SYQ9)
  succinate + ATP + CoA = succinyl-CoA + ADP + phosphate [RHEA:17661]
  GTP + succinate + CoA = succinyl-CoA + GDP + phosphate [RHEA:22120]

Sub-pathway: fumarate from succinate (eukaryal route)
Step 1 of 1: succinate dehydrogenase (EC 1.3.5.1). Genes: SAMN05421880_12426 (A0A1I4SG22)
  a quinone + succinate = fumarate + a quinol [RHEA:40523]

Sub-pathway: (S)-malate from fumarate
Step 1 of 1: fumarate hydratase (EC 4.2.1.2). Genes: fumC (SAMN05421880_103110, A0A1I4M588)
  (S)-malate = fumarate + H2O [RHEA:12460]

Not placed at a step:
Other members. Genes: SAMN05421880_12427 (A0A1I4SG18)
